Organism: Velazquezella soli. Proteins placed by automatic annotation (unreviewed entries).

Sub-pathway: L-leucine from 3-methyl-2-oxobutanoate
Step 1 of 4: 2-isopropylmalate synthase (EC 2.3.3.13). Genes: leuA (F4695_000454, A0A7X0JH21)
  3-methyl-2-oxobutanoate + acetyl-CoA + H2O = (2S)-2-isopropylmalate + CoA + H(+) [RHEA:21524]
Step 2 of 4: 3-isopropylmalate dehydratase (EC 4.2.1.33). Genes: F4695_003347 (A0A7X0JLS6), F4695_003348 (A0A7X0JMV4), leuD (F4695_003779, A0A7X0JNG9), leuC (F4695_002153, A0A7X0MRN7)
  (2R,3S)-3-isopropylmalate = (2S)-2-isopropylmalate [RHEA:32287]
Step 3 of 4: 3-isopropylmalate dehydrogenase (EC 1.1.1.85). Genes: leuB (F4695_003777, A0A7X0JMN4)
  (2R,3S)-3-isopropylmalate + NAD(+) = 4-methyl-2-oxopentanoate + CO2 + NADH [RHEA:32271]

Pathway: L-leucine biosynthesis (amino-acid biosynthesis) in Velazquezella soli.
